A KEGG organism pathway
Organism: Blautia pseudococcoides (Prokaryotes > Bacteria > Clostridia > Blautia)
Projected from a reference pathway through KEGG orthologs, so not all of it need apply to this organism.

Reactions
  1D-myo-Inositol 3-phosphate => myo-Inositol. 1D-myo-Inositol 3-phosphate + H2O <=> myo-Inositol + Orthophosphate (R01187, EC 3.1.3.25). Catalysed by myo-inositol-1(or 4)-monophosphatase: A4V09_18635, A4V09_18865.
  Inositol 1-phosphate => myo-Inositol. Inositol 1-phosphate + H2O <=> myo-Inositol + Orthophosphate (R01185, EC 3.1.3.25). Catalysed by myo-inositol-1(or 4)-monophosphatase: A4V09_18635, A4V09_18865.
  myo-Inositol <=> 2,4,6/3,5-Pentahydroxycyclohexanone. myo-Inositol + NAD+ <=> 2,4,6/3,5-Pentahydroxycyclohexanone + NADH + H+ (R01183, EC 1.1.1.18). Catalysed by myo-inositol 2-dehydrogenase / D-chiro-inositol 1-dehydrogenase: A4V09_01405, A4V09_13810, A4V09_23355, A4V09_23395.
  2,4,6/3,5-Pentahydroxycyclohexanone <=> 3D-3,5/4-Trihydroxycyclohexane-1,2-dione. 2,4,6/3,5-Pentahydroxycyclohexanone <=> 3D-3,5/4-Trihydroxycyclohexane-1,2-dione + H2O (R02782, EC 4.2.1.44). Catalysed by inosose dehydratase: A4V09_01420, A4V09_15300, A4V09_23400.
  3D-3,5/4-Trihydroxycyclohexane-1,2-dione => 5-Deoxy-D-glucuronate. 3D-3,5/4-Trihydroxycyclohexane-1,2-dione + H2O <=> 5-Deoxy-D-glucuronate (R08603, EC 3.7.1.22). Catalysed by 3D-(3,5/4)-trihydroxycyclohexane-1,2-dione acylhydrolase (decyclizing): A4V09_23325.
  5-Deoxy-D-glucuronate <=> 2-Deoxy-5-keto-D-gluconic acid (R08503, EC 5.3.1.30). Catalysed by 5-deoxy-glucuronate isomerase: A4V09_23330.
  2-Deoxy-5-keto-D-gluconic acid => 2-Deoxy-5-keto-D-gluconic acid 6-phosphate. 2-Deoxy-5-keto-D-gluconic acid + ATP <=> 2-Deoxy-5-keto-D-gluconic acid 6-phosphate + ADP (R05661, EC 2.7.1.92). Catalysed by 5-dehydro-2-deoxygluconokinase: A4V09_23320.
  3-Oxopropanoate => Acetyl-CoA. 3-Oxopropanoate + CoA + NAD+ <=> Acetyl-CoA + CO2 + NADH + H+ (R00705, EC 1.2.1.18, 1.2.1.27). Catalysed by malonate-semialdehyde dehydrogenase (acetylating) / methylmalonate-semialdehyde dehydrogenase: A4V09_12080.
  3-Oxopropanoate => Acetyl-CoA. 3-Oxopropanoate + CoA + NADP+ <=> Acetyl-CoA + CO2 + NADPH + H+ (R00706, EC 1.2.1.18). Catalysed by malonate-semialdehyde dehydrogenase (acetylating) / methylmalonate-semialdehyde dehydrogenase: A4V09_12080.
  Glycerone phosphate => D-Glyceraldehyde 3-phosphate. D-Glyceraldehyde 3-phosphate <=> Glycerone phosphate (R01015, EC 5.3.1.1). Catalysed by triosephosphate isomerase (TIM): A4V09_03940, A4V09_20595.
  myo-Inositol 4-phosphate => myo-Inositol. myo-Inositol 4-phosphate + H2O <=> myo-Inositol + Orthophosphate (R01186, EC 3.1.3.25). Catalysed by myo-inositol-1(or 4)-monophosphatase: A4V09_18635, A4V09_18865.
  1D-chiro-Inositol <=> 1-Keto-D-chiro-inositol. 1D-chiro-Inositol + NAD+ <=> 1-Keto-D-chiro-inositol + NADH + H+ (R09951, EC 1.1.1.369). Catalysed by myo-inositol 2-dehydrogenase / D-chiro-inositol 1-dehydrogenase: A4V09_01405, A4V09_13810, A4V09_23355, A4V09_23395.
  1-Keto-D-chiro-inositol <=> 2,4,6/3,5-Pentahydroxycyclohexanone (R09952, EC 5.3.99.11). Catalysed by 2-keto-myo-inositol isomerase: A4V09_01410.

The pathway described above: Inositol phosphate metabolism - Blautia pseudococcoides
KEGG pathway byl00562
Class: Metabolism > Carbohydrate metabolism
